Myo-inositol degradation into acetyl-CoA in Terribacillus aidingensis

Class: Polyol metabolism. Proteins placed by automatic annotation (unreviewed entries).

Sub-pathway: acetyl-CoA from myo-inositol
Step 7 of 7: methylmalonate-semialdehyde dehydrogenase (CoA acylating) (EC 1.2.1.27). Genes: iolA (SAMN05421503_3293, A0A285PBQ2)
  2-methyl-3-oxopropanoate + NAD(+) + CoA + H2O = propanoyl-CoA + hydrogencarbonate + NADH + H(+) [RHEA:20804]
  3-oxopropanoate + NAD(+) + CoA + H2O = hydrogencarbonate + acetyl-CoA + NADH + H(+) [RHEA:76615]
